Organism: Physcomitrium patens
Source: MapMan bin assignment (MapMan store resource 542)

Genes assigned to this bin (1):
- pp3c5_25780v3.1

MapMan bin: Lipid metabolism > lipid trafficking > endoplasmic reticulum-plastid lipid transfer > lipid trafficking cofactor (TGD5)
Identifier: 5.7.3.4
Parent bin: Lipid metabolism > lipid trafficking > endoplasmic reticulum-plastid lipid transfer
